Pyridoxal 5'-phosphate salvage in Usitatibacter palustris

Class: Cofactor metabolism. Proteins placed by automatic annotation (unreviewed entries).

Sub-pathway: pyridoxal 5'-phosphate from pyridoxine 5'-phosphate
Step 1 of 1: pyridoxal 5'-phosphate synthase (EC 1.4.3.5). Genes: pdxH (DSM104440_00910, A0A6M4H7Z6)
  pyridoxine 5'-phosphate + O2 = pyridoxal 5'-phosphate + H2O2 [RHEA:15149]
  pyridoxamine 5'-phosphate + O2 + H2O = pyridoxal 5'-phosphate + H2O2 + NH4(+) [RHEA:15817]
